Organism: Sequoiadendron giganteum
Source: MapMan bin assignment (PLAZA 5.0)

Genes assigned to this bin (4):
SEGI_19410, SEGI_22953, SEGI_27878, SEGI_31189

MapMan bin: Carbohydrate metabolism > sorbitol metabolism > sorbitol dehydrogenase
Identifier: 3.5.2
Parent bin: Carbohydrate metabolism > sorbitol metabolism
